Organism: Mobilicoccus pelagius NBRC 104925. Proteins placed by automatic annotation (unreviewed entries).

Member: apolipoprotein N-acyltransferase (EC 2.3.1.269). Genes: lnt (MOPEL_096_00130, H5UTE8)
  N-terminal S-1,2-diacyl-sn-glyceryl-L-cysteinyl-[lipoprotein] + a glycerophospholipid = N-acyl-S-1,2-diacyl-sn-glyceryl-L-cysteinyl-[lipoprotein] + a 2-acyl-sn-glycero-3-phospholipid + H(+) [RHEA:48228]

Pathway: lipoprotein biosynthesis (N-acyl transfer) (protein modification) in Mobilicoccus pelagius NBRC 104925.
